AGORA2 Marvinbryantia foexigens I 52 DSM 14469: Glycine, serine, alanine, and threonine metabolism
Organism: Marvinbryantia foexigens I 52 DSM 14469
14 reactions and 15 genes.
Reactions are grouped by the subsystem they have in other AGORA2 strains.

1. L-2-amino-3-oxobutanoate decarboxylation (spontaneous), EC 1.1.1.381
   L-2-amino-3-oxobutanoic acid + proton => ammonioacetone + Carbon dioxide  (cytoplasm)

2. aminopropanol dehydrogenase, EC 1.1.1.75
   ammonioacetone + proton + Nicotinamide adenine dinucleotide - reduced => 1-Aminopropan-2-ol + Nicotinamide adenine dinucleotide  (cytoplasm)

3. aspartate kinase, irreversible
   L-aspartate + ATP => 4-Phospho-L-aspartate + ADP  (cytoplasm)
   Genes: 478749.5.1148.peg

4. aspartate-semialdehyde dehydrogenase, EC 1.2.1.11
   L-Aspartate 4-semialdehyde + Nicotinamide adenine dinucleotide phosphate + hydrogenphosphate <=> 4-Phospho-L-aspartate + proton + Nicotinamide adenine dinucleotide phosphate - reduced  (cytoplasm)
   Genes: 478749.5.1768_2.peg

5. Choline sulfate sulfohydrolase, EC 3.1.6.6
   Choline sulfate + Water => Choline + proton + sulfate  (cytoplasm)
   Genes: 478749.5.peg.3020 or 478749.5.peg.553 or 478749.5.peg.748

6. glycine cleavage complex, EC 2.1.2.10
   S-Aminomethyldihydrolipoylprotein + 5,6,7,8-Tetrahydrofolate => Dihydrolipolprotein + 5,10-Methylenetetrahydrofolate + Ammonium  (cytoplasm)
   Genes: 478749.5.peg.956

7. Glycine Hydroxymethyltransferase, Reversible, EC 2.1.2.1
   L-serine + 5,6,7,8-Tetrahydrofolate <=> Glycine + Water + 5,10-Methylenetetrahydrofolate  (cytoplasm)
   Genes: 478749.5.3809.peg

8. Threonine Aldolase, EC 4.1.2.5
   L-threonine <=> Acetaldehyde + Glycine  (cytoplasm)
   Genes: 478749.5.1509.peg

9. homoserine dehydrogenase (NADH), EC 1.1.1.3
   L-homoserine + Nicotinamide adenine dinucleotide <=> L-Aspartate 4-semialdehyde + proton + Nicotinamide adenine dinucleotide - reduced  (cytoplasm)
   Genes: 478749.5.3151.peg or 478749.5.3175.peg

10. homoserine dehydrogenase (NADPH), EC 1.1.1.3
   L-homoserine + Nicotinamide adenine dinucleotide phosphate <=> L-Aspartate 4-semialdehyde + proton + Nicotinamide adenine dinucleotide phosphate - reduced  (cytoplasm)
   Genes: 478749.5.3151.peg or 478749.5.3175.peg

11. homoserine kinase, EC 2.7.1.39
   ATP + L-homoserine => ADP + proton + O-phosphonato-L-homoserine(2-)  (cytoplasm)
   Genes: 478749.5.peg.3150 or 478749.5.peg.3415

12. Threonine Synthase, EC 4.2.3.1
   Water + O-phosphonato-L-homoserine(2-) => hydrogenphosphate + L-threonine  (cytoplasm)
   Genes: 478749.5.3240.peg

13. L-Threonine Deaminase, EC 4.3.1.19
   L-threonine => 2-Oxobutanoate + Ammonium  (cytoplasm)
   Genes: 478749.5.1227_2.peg

14. Phosphoserine Transaminase, EC 2.6.1.52
   3-phosphonatooxypyruvate(3-) + L-glutamate => 2-Oxoglutarate + O-Phospho-L-serine  (cytoplasm)
   Genes: 478749.5.1844_2.peg